L-phenylalanine biosynthesis in Mariprofundus aestuarium

Class: Amino-acid biosynthesis. Proteins placed by automatic annotation (unreviewed entries).

Sub-pathway: phenylpyruvate from prephenate
Step 1 of 1: prephenate dehydratase (EC 4.2.1.51); chorismate mutase (EC 5.4.99.5). Genes: Ga0123461_1852 (A0A2K8L5K1)
  prephenate + H(+) = 3-phenylpyruvate + CO2 + H2O [RHEA:21648]
  chorismate = prephenate [RHEA:13897]
